# Protein homeostasis > ubiquitin-proteasome system > ubiquitin-fold protein deconjugation > RUB deconjugation > COP9 signalosome complex > component CSN6

Organism: Chenopodium quinoa
Source: MapMan bin assignment (PLAZA 5.0)

Genes assigned to this bin (2):
- LOC110693517 (COP9 signalosome complex subunit 6a-like)
- AUR62012490

Identifier: 19.2.3.3.1.6
Parent bin: Protein homeostasis > ubiquitin-proteasome system > ubiquitin-fold protein deconjugation > RUB deconjugation > COP9 signalosome complex
